Organism: Amycolatopsis balhimycina DSM 5908. Proteins placed by automatic annotation (unreviewed entries).

Sub-pathway: CO(2) and NH(3) from urea (urease route)
Step 1 of 1: urease (EC 3.5.1.5). Genes: ureA (DMA12_20195, A0A428WIQ1), ureB (DMA12_20190, A0A428WIR6), ureC (DMA12_20185, A0A428WIU3)
  urea + 2 H2O + H(+) = hydrogencarbonate + 2 NH4(+) [RHEA:20557]

Pathway: urea degradation (nitrogen metabolism) in Amycolatopsis balhimycina DSM 5908.
